Organism: Anopheles minimus. Proteins placed by automatic annotation (unreviewed entries).

Sub-pathway: CTP from cytidine
Step 1 of 3: uridine/cytidine kinase (EC 2.7.1.48). Genes: AMIN000235 (A0A182VQA6)
  uridine + ATP = UMP + ADP + H(+) [RHEA:16825]
  cytidine + ATP = CMP + ADP + H(+) [RHEA:24674]
Step 1 of 3: uridine/cytidine kinase (EC 2.7.1.48). Genes: AMIN010741 (A0A182WK29)
  cytidine + ATP = CMP + ADP + H(+) [RHEA:24674]
  uridine + ATP = UMP + ADP + H(+) [RHEA:16825]

Pathway: CTP biosynthesis via salvage pathway (pyrimidine metabolism) in Anopheles minimus.
